Organism: Chitinimonas taiwanensis DSM 18899. Proteins placed by automatic annotation (unreviewed entries).

Member: preQ1 synthase (EC 1.7.1.13). Genes: queF (SAMN02745887_00868, A0A1K2H9I5)
  7-aminomethyl-7-carbaguanine + 2 NADP(+) = 7-cyano-7-carbaguanine + 2 NADPH + 3 H(+) [RHEA:13409]
Member: tRNA-guanosine(34) preQ1 transglycosylase (EC 2.4.2.29). Genes: tgt (SAMN02745887_01670, A0A1K2HFV7)
  7-aminomethyl-7-carbaguanine + guanosine(34) in tRNA = 7-aminomethyl-7-carbaguanosine(34) in tRNA + guanine [RHEA:24104]
Member: S-adenosylmethionine:tRNA ribosyltransferase-isomerase (EC 2.4.99.17). Genes: queA (SAMN02745887_01672, A0A1K2HH92)
  7-aminomethyl-7-carbaguanosine(34) in tRNA + S-adenosyl-L-methionine = epoxyqueuosine(34) in tRNA + adenine + L-methionine + 2 H(+) [RHEA:32155]
Member: epoxyqueuosine reductase (EC 1.17.99.6). Genes: queG (SAMN02745887_01327, A0A1K2HCW3)
  epoxyqueuosine(34) in tRNA + AH2 = queuosine(34) in tRNA + A + H2O [RHEA:32159]

Pathway: tRNA-queuosine biosynthesis (trna modification) in Chitinimonas taiwanensis DSM 18899.
